MapMan bin: RNA biosynthesis > RNA polymerase II-dependent transcription > transcription co-activation > TFIId complex > component TAF15
Species: Citrus clementina
Database: MapMan bin assignment (PLAZA 5.0)
Identifier: 15.3.4.2.10
Parent bin: RNA biosynthesis > RNA polymerase II-dependent transcription > transcription co-activation > TFIId complex

Genes assigned to this bin (1):
- LOC18044492 (transcription initiation factor TFIID subunit 15)
